Organism: Brevundimonas abyssalis TAR-001. Proteins placed by automatic annotation (unreviewed entries).

Member: 6-carboxytetrahydropterin synthase (EC 4.1.2.50). Genes: MBEBAB_2209 (A0A8E0NCU8)
  7,8-dihydroneopterin 3'-triphosphate + H2O = 6-carboxy-5,6,7,8-tetrahydropterin + triphosphate + acetaldehyde + 2 H(+) [RHEA:27966]
Member: 7-carboxy-7-deazaguanine synthase (EC 4.3.99.3). Genes: queE (MBEBAB_2208, A0A8E0NCN7)
  6-carboxy-5,6,7,8-tetrahydropterin + H(+) = 7-carboxy-7-carbaguanine + NH4(+) [RHEA:27974]
Member: 7-cyano-7-deazaguanine synthase (EC 6.3.4.20). Genes: queC (MBEBAB_2207, A0A8E0NCP9)
  7-carboxy-7-carbaguanine + NH4(+) + 2 ATP = 7-cyano-7-carbaguanine + 2 AMP + 2 diphosphate + 2 H(+) [RHEA:27982]

Pathway: 7-cyano-7-deazaguanine biosynthesis (purine metabolism) in Brevundimonas abyssalis TAR-001.
